A KEGG organism pathway
Organism: Candidatus Uabimicrobium amorphum (Prokaryotes > Bacteria > Planctomycetota > Uabimicrobium)
Genes are placed on KEGG's reference pathway by orthology. The organism may not use every step.

## Reaction sequence 1 (genes listed for only part of it)
(1) Propanoyl-CoA => (S)-Methylmalonyl-CoA. Reaction R01859. No gene is listed for this step.
(2) (S)-Methylmalonyl-CoA <=> (R)-Methylmalonyl-CoA. (R)-Methylmalonyl-CoA <=> (S)-Methylmalonyl-CoA (R02765, EC 5.1.99.1). Catalysed by methylmalonyl-CoA/ethylmalonyl-CoA epimerase: UABAM_00861.
(3) (R)-Methylmalonyl-CoA <=> Succinyl-CoA (R00833, EC 5.4.99.2). Catalysed by methylmalonyl-CoA mutase: UABAM_06158, UABAM_01023.

## Further reactions
L-Leucine <=> 4-Methyl-2-oxopentanoate. L-Leucine + 2-Oxoglutarate <=> 4-Methyl-2-oxopentanoate + L-Glutamate (R01090, EC 2.6.1.42). Catalysed by branched-chain amino acid aminotransferase: UABAM_03805.
4-Methyl-2-oxopentanoate + Thiamin diphosphate => 3-Methyl-1-hydroxybutyl-ThPP. 4-Methyl-2-oxopentanoate + Thiamin diphosphate <=> 3-Methyl-1-hydroxybutyl-ThPP + CO2 (R07601, EC 1.2.4.4). Catalysed by 2-oxoisovalerate dehydrogenase E1 component: UABAM_02993.
3-Methyl-1-hydroxybutyl-ThPP + Enzyme N6-(lipoyl)lysine <=> [Dihydrolipoyllysine-residue (2-methylpropanoyl)transferase] S-(3-methylbutanoyl)dihydrolipoyllysine + Thiamin diphosphate (R07602, EC 1.2.4.4). Catalysed by 2-oxoisovalerate dehydrogenase E1 component: UABAM_02993.
Enzyme N6-(dihydrolipoyl)lysine => Enzyme N6-(lipoyl)lysine. Enzyme N6-(dihydrolipoyl)lysine + NAD+ <=> Enzyme N6-(lipoyl)lysine + NADH + H+ (R07618, EC 1.8.1.4). Catalysed by dihydrolipoyl dehydrogenase: UABAM_05128, UABAM_05818, UABAM_03229.
3-Methylglutaconyl-CoA <=> (S)-3-Hydroxy-3-methylglutaryl-CoA. (S)-3-Hydroxy-3-methylglutaryl-CoA <=> 3-Methylglutaconyl-CoA + H2O (R02085, EC 4.2.1.18). Catalysed by methylglutaconyl-CoA hydratase: UABAM_05415.
L-Leucine <=> 4-Methyl-2-oxopentanoate. L-Leucine + H2O + NAD+ <=> 4-Methyl-2-oxopentanoate + Ammonia + NADH + H+ (R01088, EC 1.4.1.9). Catalysed by leucine dehydrogenase: UABAM_03312.
3-Methyl-2-oxobutanoic acid + Thiamin diphosphate => 2-Methyl-1-hydroxypropyl-ThPP. 3-Methyl-2-oxobutanoic acid + Thiamin diphosphate <=> 2-Methyl-1-hydroxypropyl-ThPP + CO2 (R07599, EC 1.2.4.4). Catalysed by 2-oxoisovalerate dehydrogenase E1 component: UABAM_02993.
2-Methyl-1-hydroxypropyl-ThPP + Enzyme N6-(lipoyl)lysine <=> [Dihydrolipoyllysine-residue (2-methylpropanoyl)transferase] S-(2-methylpropanoyl)dihydrolipoyllysine + Thiamin diphosphate (R07600, EC 1.2.4.4). Catalysed by 2-oxoisovalerate dehydrogenase E1 component: UABAM_02993.
(S)-3-Methyl-2-oxopentanoic acid + Thiamin diphosphate => 2-Methyl-1-hydroxybutyl-ThPP. (S)-3-Methyl-2-oxopentanoic acid + Thiamin diphosphate <=> 2-Methyl-1-hydroxybutyl-ThPP + CO2 (R07603, EC 1.2.4.4). Catalysed by 2-oxoisovalerate dehydrogenase E1 component: UABAM_02993.
Enzyme N6-(lipoyl)lysine + 2-Methyl-1-hydroxybutyl-ThPP => [Dihydrolipoyllysine-residue (2-methylpropanoyl)transferase] S-(2-methylbutanoyl)dihydrolipoyllysine + Thiamin diphosphate. 2-Methyl-1-hydroxybutyl-ThPP + Enzyme N6-(lipoyl)lysine <=> [Dihydrolipoyllysine-residue (2-methylpropanoyl)transferase] S-(2-methylbutanoyl)dihydrolipoyllysine + Thiamin diphosphate (R07604, EC 1.2.4.4). Catalysed by 2-oxoisovalerate dehydrogenase E1 component: UABAM_02993.
(S)-2-Methylbutanoyl-CoA => 2-Methylbut-2-enoyl-CoA. (S)-2-Methylbutanoyl-CoA + Acceptor <=> 2-Methylbut-2-enoyl-CoA + Reduced acceptor (R03172, EC 1.3.8.1). Catalysed by butyryl-CoA dehydrogenase: UABAM_00228.
2-Methylbut-2-enoyl-CoA => (2S,3S)-3-Hydroxy-2-methylbutanoyl-CoA. (2S,3S)-3-Hydroxy-2-methylbutanoyl-CoA <=> 2-Methylbut-2-enoyl-CoA + H2O (R04204, EC 4.2.1.17). Catalysed by 3-hydroxyacyl-CoA dehydrogenase / enoyl-CoA hydratase / 3-hydroxybutyryl-CoA epimerase: UABAM_00045.
(2S,3S)-3-Hydroxy-2-methylbutanoyl-CoA <=> 2-Methylacetoacetyl-CoA. (2S,3S)-3-Hydroxy-2-methylbutanoyl-CoA + NAD+ <=> 2-Methylacetoacetyl-CoA + NADH + H+ (R04203, EC 1.1.1.35). Catalysed by 3-hydroxyacyl-CoA dehydrogenase / enoyl-CoA hydratase / 3-hydroxybutyryl-CoA epimerase: UABAM_00045.
2-Methylacetoacetyl-CoA => Propanoyl-CoA + Acetyl-CoA. Propanoyl-CoA + Acetyl-CoA <=> CoA + 2-Methylacetoacetyl-CoA (R00927, EC 2.3.1.16). Catalysed by acetyl-CoA acyltransferase: UABAM_00269, UABAM_00046.
Acetyl-CoA <=> Acetoacetyl-CoA. 2 Acetyl-CoA <=> CoA + Acetoacetyl-CoA (R00238, EC 2.3.1.16, 2.3.1.9). Catalysed by acetyl-CoA C-acetyltransferase: UABAM_06123, UABAM_01901, UABAM_04468; acetyl-CoA acyltransferase: UABAM_00269, UABAM_00046.
2-Methylpropanoyl-CoA => 2-Methylprop-2-enoyl-CoA. 2-Methylpropanoyl-CoA + Acceptor <=> 2-Methylprop-2-enoyl-CoA + Reduced acceptor (R02661, EC 1.3.8.1). Catalysed by butyryl-CoA dehydrogenase: UABAM_00228.
2-Methylprop-2-enoyl-CoA => (S)-3-Hydroxyisobutyryl-CoA. 2-Methylprop-2-enoyl-CoA + H2O <=> (S)-3-Hydroxyisobutyryl-CoA (R04224, EC 4.2.1.17). Catalysed by 3-hydroxyacyl-CoA dehydrogenase / enoyl-CoA hydratase / 3-hydroxybutyryl-CoA epimerase: UABAM_00045.
(S)-Methylmalonate semialdehyde => Methylmalonate. (S)-Methylmalonate semialdehyde + NAD+ + H2O <=> Methylmalonate + NADH + H+ (R03869, EC 1.2.1.3). Catalysed by aldehyde dehydrogenase (NAD+): UABAM_02060, UABAM_04347.
3-Methylcrotonyl-CoA <=> 3-Hydroxyisovaleryl-CoA. 3-Hydroxyisovaleryl-CoA <=> 3-Methylcrotonyl-CoA + H2O (R04137, EC 4.2.1.17). Catalysed by 3-hydroxyacyl-CoA dehydrogenase / enoyl-CoA hydratase / 3-hydroxybutyryl-CoA epimerase: UABAM_00045.
Acetoacetate => Acetoacetyl-CoA. ATP + Acetoacetate + CoA <=> AMP + Diphosphate + Acetoacetyl-CoA (R01357, EC 6.2.1.16). Catalysed by acetoacetyl-CoA synthetase: UABAM_00678.
L-Valine <=> 3-Methyl-2-oxobutanoic acid. L-Valine + 2-Oxoglutarate <=> 3-Methyl-2-oxobutanoic acid + L-Glutamate (R01214, EC 2.6.1.42). Catalysed by branched-chain amino acid aminotransferase: UABAM_03805.
L-Valine <=> 3-Methyl-2-oxobutanoic acid. L-Valine + H2O + NAD+ <=> 3-Methyl-2-oxobutanoic acid + Ammonia + NADH + H+ (R01434, EC 1.4.1.9). Catalysed by leucine dehydrogenase: UABAM_03312.
L-Isoleucine <=> (S)-3-Methyl-2-oxopentanoic acid. L-Isoleucine + 2-Oxoglutarate <=> (S)-3-Methyl-2-oxopentanoic acid + L-Glutamate (R02199, EC 2.6.1.42). Catalysed by branched-chain amino acid aminotransferase: UABAM_03805.

Name of this pathway: Valine, leucine and isoleucine degradation - Candidatus Uabimicrobium amorphum
KEGG pathway uam00280
Class: Metabolism > Amino acid metabolism
